# RNA biosynthesis > transcriptional regulation > transcriptional repression > transcriptional repressor (TIE/SPL)

Organism: Magnolia biondii
Source: MapMan bin assignment (PLAZA 5.0)

Genes assigned to this bin (7):
MBI02_g38752_MAGBIO MBI02_g46151_MAGBIO MBI06_g40465_MAGBIO MBI06_g25724_MAGBIO MBI06_g46086_MAGBIO MBI04_g14930_MAGBIO MBI07_g17039_MAGBIO

Identifier: 15.5.51.4
Parent bin: RNA biosynthesis > transcriptional regulation > transcriptional repression
